Lysine biosynthesis in Myxococcus xanthus DK 1622

Genome GCF_000012685.1 (Myxococcota); 12 of 12 orthologous groups present.

- MetL1, Aspartate kinase (COG0527; EC 2.7.2.4): MXAN_RS04670 (WP_020478161.1, 831 aa), MXAN_RS11010 (WP_011552354.1, 819 aa), MXAN_RS16800 (WP_011553499.1, 425 aa), MXAN_RS23675 (WP_011554859.1, 397 aa)
  L-aspartate + ATP = 4-phospho-L-aspartate + ADP
- Asd, Aspartate-semialdehyde dehydrogenase (COG0136; EC 1.2.1.11): MXAN_RS12375 (WP_011552630.1, 344 aa), MXAN_RS14780 (WP_011553105.1, 362 aa)
  L-aspartate 4-semialdehyde + phosphate + NADP(+) = 4-phospho-L-aspartate + NADPH + H(+)
- DapA, 4-hydroxy-tetrahydrodipicolinate synthase (COG0329; EC 4.3.3.7): MXAN_RS28745 (WP_011555879.1, 295 aa), MXAN_RS30075 (WP_011556147.1, 296 aa), MXAN_RS32590 (WP_011556656.1, 297 aa)
  L-aspartate 4-semialdehyde + pyruvate = (2S,4S)-4-hydroxy-2,3,4,5-tetrahydrodipicolinate + H2O + H(+)
- DapB, 4-hydroxy-tetrahydrodipicolinate reductase (COG0289; EC 1.17.1.8): MXAN_RS28740 (WP_011555878.1, 271 aa)
  (1) (S)-2,3,4,5-tetrahydrodipicolinate + NAD(+) + H2O = (2S,4S)-4-hydroxy-2,3,4,5-tetrahydrodipicolinate + NADH + H(+). (2) (S)-2,3,4,5-tetrahydrodipicolinate + NADP(+) + H2O = (2S,4S)-4-hydroxy-2,3,4,5-tetrahydrodipicolinate + NADPH + H(+)
- DapD, Tetrahydrodipicolinate N-succinyltransferase (COG2171; EC 2.3.1.117): MXAN_RS32835 (WP_026114045.1, 274 aa)
  (S)-2,3,4,5-tetrahydrodipicolinate + succinyl-CoA + H2O = (S)-2-succinylamino-6-oxoheptanedioate + CoA
- AbgB, N-acetyldiaminopimelate deacetylase (COG1473; EC 3.5.1.47): MXAN_RS24765 (WP_011555071.1, 437 aa)
  N-acetyl-(2S,6S)-2,6-diaminopimelate + H2O = (2S,6S)-2,6-diaminopimelate + acetate
- DapF, Diaminopimelate epimerase (COG0253; EC 5.1.1.7): MXAN_RS24550 (WP_011555030.1, 283 aa)
  (2S,6S)-2,6-diaminopimelate = meso-2,6-diaminopimelate
- LysA, Diaminopimelate decarboxylase (COG0019; EC 4.1.1.20): MXAN_RS11390 (WP_011552433.1, 480 aa), MXAN_RS28750 (WP_011555880.1, 413 aa)
  meso-2,6-diaminopimelate + H(+) = L-lysine + CO2
- ARO8, 2-aminoadipate aminotransferase (COG1167; EC 2.6.1.39): MXAN_RS01045 (WP_011550358.1, 406 aa), MXAN_RS02700 (WP_011550688.1, 475 aa), MXAN_RS08475 (WP_011551855.1, 498 aa), MXAN_RS34235 (WP_026114091.1, 478 aa)
  L-2-aminoadipate + 2-oxoglutarate = 2-oxoadipate + L-glutamate
- LysX, LysW-2-aminoadipate ligase (COG0189; EC 6.3.2.43): MXAN_RS00090 (WP_011550166.1, 322 aa), MXAN_RS01725 (WP_011550490.1, 329 aa), MXAN_RS04245 (WP_026113877.1, 283 aa), MXAN_RS14000 (WP_011552951.1, 377 aa), MXAN_RS14835 (WP_011553116.1, 333 aa)
  [amino-group carrier protein]-C-terminal-L-glutamate + L-2-aminoadipate + ATP = [amino-group carrier protein]-C-terminal-N-(1,4-dicarboxybutan-1-yl)-L-glutamine + ADP + phosphate + H(+)
- Lys2b, 2-aminoadipate reductase (COG3320; EC 1.2.1.31): MXAN_RS07420 (WP_011551639.1, 1470 aa), MXAN_RS08125 (WP_011551786.1, 868 aa), MXAN_RS14625 (WP_011553076.1, 380 aa), MXAN_RS17675 (WP_020478742.1, 1446 aa), MXAN_RS21950 (WP_011554520.1, 1515 aa), MXAN_RS22285 (WP_011554587.1, 2091 aa)
  (1) (S)-2-amino-6-oxohexanoate + NADP(+) + H2O = L-2-aminoadipate + NADPH + 2 H(+). (2) (S)-2-amino-6-oxohexanoate + NAD(+) + H2O = L-2-aminoadipate + NADH + 2 H(+)
- Saccharopine reductase, EC 1.5.1.10 (COG1748): MXAN_RS03995 (WP_171452342.1, 363 aa)
